Pyruvate fermentation to lactate in Halobacillus alkaliphilus

Class: Fermentation. Proteins placed by automatic annotation (unreviewed entries).

Sub-pathway: (S)-lactate from pyruvate
Step 1 of 1: L-lactate dehydrogenase (EC 1.1.1.27). Genes: ldh (SAMN05216353_101156, A0A1I2JGI2), ldh (SAMN05216353_10214, A0A1I2JQR3)
  (S)-lactate + NAD(+) = pyruvate + NADH + H(+) [RHEA:23444]
